# ECM-receptor interaction - Trachemys scripta elegans (red-eared slider)
KEGG pathway tst04512
Organism: Trachemys scripta elegans (red-eared slider) (Eukaryotes > Animals > Reptiles > Testudines)
Projected from a reference pathway through KEGG orthologs, so not all of it need apply to this organism.
Class: Environmental Information Processing > Signaling molecules and interaction

[Interactions and regulation (reference wiring, genes placed by orthology)]
COL1A1 group (COL1A1, COL1A2, COL2A1, COL4A2, COL4A1, COL4A6, COL4A4, COL4A5, COL6A2, COL6A3, COL6A1, COL9A2, COL9A1, COL9A3, 117882409 [COL4A], 117871711 [COL6A], 117872446 [COL6A]) activates the complex of ITGB1 + ITGA1.
LAMC1 group (LAMC1, LAMB1, LAMA1, LAMA2, LAMA3, LAMA5, LAMA4, LAMB2, LAMB3, LAMC2, LAMC3) activates the complex of ITGB1 + ITGA1.
COL1A1 group activates the complex of ITGA2 + ITGB1.
LAMC1 group activates the complex of ITGA2 + ITGB1.
FN1 activates the complex of ITGA8 + ITGB1.
VTN activates the complex of ITGA8 + ITGB1.
TNR/TNN/TNC activates the complex of ITGA8 + ITGB1.
The complex of NPNT + FREM2/FREM1/117882109 [FREM1_2] + FRAS1 activates the complex of ITGA8 + ITGB1.
VTN activates the complex of ITGAV + ITGB3.
FN1 activates the complex of ITGAV + ITGB3.
VWF activates the complex of ITGAV + ITGB3.
SPP1 activates the complex of ITGAV + ITGB3.
IBSP activates the complex of ITGAV + ITGB3.
DMP1 activates the complex of ITGAV + ITGB3.
COL1A1 group activates CD44.
CD44 is linked to Hyaluronic acid via Hyaluronic acid.
FN1 activates CD44.
LAMC1 group activates CD44.
COL1A1 group activates SDC1/SDC4.
FN1 activates SDC1/SDC4.
CHAD activates the complex of ITGA2 + ITGB1.
LAMC1 group activates the complex of ITGA3 + ITGB1.
RELN activates the complex of ITGA3 + ITGB1.
THBS1 group (THBS1, COMP, THBS2, THBS4) activates the complex of ITGA3 + ITGB1.
COL1A1 group activates the complex of ITGA3 + ITGB1.
TNR/TNN/TNC activates the complex of ITGA9 + ITGB1.
SPP1 activates the complex of ITGA9 + ITGB1.
COL1A1 group activates the complex of ITGA9 + ITGB1.
LAMC1 group activates the complex of ITGA9 + ITGB1.
TNR/TNN/TNC activates the complex of ITGAV + ITGB3.
THBS1 group activates the complex of ITGAV + ITGB3.
VTN activates the complex of ITGA2B + ITGB3.
FN1 activates the complex of ITGA2B + ITGB3.
VWF activates the complex of ITGA2B + ITGB3.
THBS1 group activates the complex of ITGA2B + ITGB3.
THBS1 group activates SDC1/SDC4.
TNR/TNN/TNC activates SDC1/SDC4.
LAMC1 group activates SV2A/SV2C/SV2B.
FN1 activates the complex of ITGA3 + ITGB1.
FN1 activates the complex of ITGA4 + ITGB1.
SPP1 activates the complex of ITGA4 + ITGB1.
COL1A1 group activates the complex of ITGA10 + ITGB1.
COL1A1 group activates the complex of ITGA11 + ITGB1.
FN1 activates the complex of ITGAV + ITGB1.
VTN activates the complex of ITGAV + ITGB5.
IBSP activates the complex of ITGAV + ITGB5.
SPP1 activates the complex of ITGAV + ITGB5.
FN1 activates the complex of ITGB6 + ITGAV.
THBS1 group activates CD36.
VWF activates the complex of GP9 + GP1BB + GP5.
FN1 activates the complex of ITGA5 + ITGB1.
LAMC1 group activates the complex of ITGA6 + ITGB1.
SPP1 activates the complex of ITGAV + ITGB1.
VTN activates the complex of ITGAV + ITGB1.
TNR/TNN/TNC activates the complex of ITGB6 + ITGAV.
COL1A1 group activates the complex of ITGB8 + ITGAV.
FN1 activates the complex of ITGB8 + ITGAV.
LAMC1 group activates the complex of ITGB8 + ITGAV.
LAMC1 group activates DAG1.
AGRN activates DAG1.
HSPG2 activates DAG1.
THBS1 group activates CD47.
LAMC1 group activates the complex of ITGA7 + ITGB1.
FN1 activates the complex of ITGA4 + ITGB7.
VTN activates the complex of ITGB8 + ITGAV.
LAMC1 group activates the complex of ITGB4 + ITGA6.
HMMR is linked to Hyaluronic acid via Hyaluronic acid.

[Genes]
VWF (117884426): von Willebrand factor [K03900]
COMP (117869051): cartilage oligomeric matrix protein isoform X1 [K04659]
THBS2 (117874751): thrombospondin-2 isoform X1 [K04659]
THBS4 (117879429): thrombospondin-4 [K04659]
LAMC1 (117881172): laminin, gamma 1 [K05635]
LAMB1 (117875464): laminin, beta 1 [K05636]
LAMA1 (117873361): laminin, alpha 1/2 [K05637]
LAMA2 (117875495): laminin, alpha 1/2 [K05637]
FN1 (117884854): fibronectin [K05717]
ITGB1 (117872076): integrin beta-1 isoform X1 [K05719]
COL1A1 (117869167): collagen type I alpha [K06236]
COL1A2 (117872224): collagen type I alpha [K06236]
COL4A2 (117870802): collagen type IV alpha [K06237]
COL4A1 (117879549): collagen type IV alpha [K06237]
COL4A6 (117882402): collagen type IV alpha [K06237]
117882409: collagen type IV alpha [K06237]
COL4A4 (117882410): collagen type IV alpha [K06237]
COL4A5 (117883364): collagen type IV alpha [K06237]
117871711: collagen type VI alpha [K06238]
117872446: collagen type VI alpha [K06238]
COL6A2 (117884599): collagen type VI alpha [K06238]
COL6A3 (117884606): collagen type VI alpha [K06238]
COL6A1 (117884677): collagen type VI alpha [K06238]
LAMA3 (117873419): laminin, alpha 3/5 [K06240]
LAMA5 (117885322): laminin, alpha 3/5 [K06240]
LAMA4 (117875016): laminin, alpha 4 [K06241]
LAMB2 (117879736): laminin, beta 2 [K06243]
LAMB3 (117877442): laminin, beta 3 [K06244]
LAMC2 (117881173): laminin, gamma 2 [K06246]
LAMC3 (117889531): laminin, gamma 3 [K06247]
CHAD (117887354): chondroadherin [K06248]
RELN (117875146): reelin [K06249; EC 3.4.21.-]
SPP1 (117878467): osteopontin [K06250]
VTN (117867726): vitronectin [K06251]
TNR (117881753): tenascin [K06252]
TNN (117881815): tenascin [K06252]
TNC (117889389): tenascin [K06252]
IBSP (117878343): integrin binding sialoprotein [K06253]
AGRN (117867790): agrin [K06254]
HSPG2 (117868084): basement membrane-specific heparan sulfate proteoglycan core protein [K06255]
CD44 (117877010): CD44 antigen [K06256]
SDC1 (117875333): syndecan-1 [K06257]
SV2A (117869719): synaptic vesicle glycoprotein 2A [K06258]
SV2C (117879027): synaptic vesicle glycoprotein 2C isoform X1 [K06258]
SV2B (117884292): synaptic vesicle glycoprotein 2B [K06258]
CD36 (117874941): platelet glycoprotein 4 [K06259]
GP5 (117882437): platelet glycoprotein V [K06260]
GP1BB (117888316): platelet glycoprotein Ib beta chain [K06262]
GP9 (117881003): platelet glycoprotein IX [K06263]
DAG1 (117879854): dystroglycan 1 [K06265]
CD47 (117887855): leukocyte surface antigen CD47 isoform X1 [K06266]
HMMR (117882139): hyaluronan mediated motility receptor isoform X1 [K06267]
ITGA2B (117869417): integrin alpha-IIb [K06476]
ITGA1 (117879320): integrin alpha-1 isoform X1 [K06480]
ITGA2 (117879230): integrin alpha-2 [K06481]
ITGA3 (117869234): integrin alpha-3 [K06482]
ITGA4 (117884870): LOW QUALITY PROTEIN: integrin alpha-4 [K06483]
ITGA5 (117888563): integrin alpha-5 isoform X1 [K06484]
ITGA6 (117884648): integrin alpha-6 isoform X1 [K06485]
ITGAV (117884657): integrin alpha-V [K06487]
ITGB3 (117869313): integrin beta-3 [K06493]
ITGB4 (117887358): integrin beta-4 isoform X1 [K06525]
ITGA7 (117888730): integrin alpha-7 isoform X1 [K06583]
ITGA8 (117872172): integrin alpha-8 [K06584]
ITGA9 (117871717): integrin alpha-9 [K06585]
ITGA10 (117869771): integrin alpha-10 [K06586]
ITGA11 (117884238): integrin alpha-11 isoform X1 [K06587]
ITGB5 (117884782): integrin beta-5 [K06588]
ITGB6 (117884810): integrin beta-6 isoform X1 [K06589]
ITGB7 (117888384): integrin beta-7 [K06590]
ITGB8 (117872287): integrin beta-8 isoform X1 [K06591]
NPNT (117877607): nephronectin [K06824]
COL9A2 (117868357): collagen type IX alpha [K08131]
COL9A1 (117875193): collagen type IX alpha [K08131]
COL9A3 (117886100): collagen type IX alpha [K08131]
SDC4 (117885772): syndecan 4 [K16338]
THBS1 (117876703): thrombospondin-1 [K16857]
COL2A1 (117888595): collagen type II alpha [K19719]
DMP1 (117877843): dentin matrix acidic phosphoprotein 1 [K23328]
FRAS1 (117878438): extracelluar matrix protein FRAS1 [K23379]
FREM2 (117871019): FRAS1-related extracelluar matrix protein 1/2 [K23380]
FREM1 (117878886): FRAS1-related extracelluar matrix protein 1/2 [K23380]
117882109: FRAS1-related extracelluar matrix protein 1/2 [K23380]
